Pathway: Lipoic acid metabolism - Dyadobacter chenhuakuii
KEGG pathway dyc00785
Organism: Dyadobacter chenhuakuii (Prokaryotes > Bacteria > Bacteroidota > Dyadobacter)
Genes are placed on KEGG's reference pathway by orthology. The organism may not use every step.
Class: Metabolism > Metabolism of cofactors and vitamins

## Pyruvate oxidation, pyruvate => acetyl-CoA (module M00307, complete in this genome)
1) Pyruvate + Thiamin diphosphate => 2-(alpha-Hydroxyethyl)thiamine diphosphate. Pyruvate + Thiamin diphosphate <=> 2-(alpha-Hydroxyethyl)thiamine diphosphate + CO2 (R00014, EC 1.2.4.1). Catalysed by pyruvate dehydrogenase E1 component subunit alpha: pdhA (NFI80_18040); pyruvate dehydrogenase E1 component subunit beta: NFI80_19765.
2) 2-(alpha-Hydroxyethyl)thiamine diphosphate + Enzyme N6-(lipoyl)lysine <=> [Dihydrolipoyllysine-residue acetyltransferase] S-acetyldihydrolipoyllysine + Thiamin diphosphate (R03270, EC 1.2.4.1). Catalysed by pyruvate dehydrogenase E1 component subunit alpha: pdhA; pyruvate dehydrogenase E1 component subunit beta: NFI80_19765.
3) [Dihydrolipoyllysine-residue acetyltransferase] S-acetyldihydrolipoyllysine => Acetyl-CoA + Enzyme N6-(dihydrolipoyl)lysine. Acetyl-CoA + Enzyme N6-(dihydrolipoyl)lysine <=> CoA + [Dihydrolipoyllysine-residue acetyltransferase] S-acetyldihydrolipoyllysine (R02569, EC 2.3.1.12). Catalysed by pyruvate dehydrogenase E2 component (dihydrolipoyllysine-residue acetyltransferase): NFI80_10860.
* Alternative to steps 1-3: Pyruvate => Acetyl-CoA. Pyruvate + CoA + NAD+ <=> Acetyl-CoA + CO2 + NADH + H+ (R00209, EC 1.2.1.104). Catalysed by pyruvate dehydrogenase E1 component subunit alpha: pdhA; pyruvate dehydrogenase E1 component subunit beta: NFI80_19765; dihydrolipoyl dehydrogenase: lpdA (NFI80_17550); pyruvate dehydrogenase E2 component (dihydrolipoyllysine-residue acetyltransferase): NFI80_10860.
4) Enzyme N6-(dihydrolipoyl)lysine <=> Enzyme N6-(lipoyl)lysine. Enzyme N6-(dihydrolipoyl)lysine + NAD+ <=> Enzyme N6-(lipoyl)lysine + NADH + H+ (R07618, EC 1.8.1.4). Catalysed by dihydrolipoyl dehydrogenase: lpdA.

## Lipoic acid biosynthesis, plants and bacteria, octanoyl-ACP => dihydrolipoyl-E2/H (module M00881, complete in this genome)
1) Octanoyl-[acp] => [Lipoyl-carrier protein E2]-N6-octanoyl-L-lysine. Octanoyl-[acp] + Lipoyl-carrier protein E2 <=> [Lipoyl-carrier protein E2]-N6-octanoyl-L-lysine + Acyl-carrier protein (R12427, EC 2.3.1.181). Catalysed by lipoyl(octanoyl) transferase: lipB (NFI80_18945).
2) [Lipoyl-carrier protein E2]-N6-octanoyl-L-lysine => Enzyme N6-(dihydrolipoyl)lysine. [Lipoyl-carrier protein E2]-N6-octanoyl-L-lysine + [Fe-S] cluster scaffold protein carrying a [4Fe-4S]2+ cluster + 2 S-Adenosyl-L-methionine + 2 Reduced [2Fe-2S] ferredoxin + 8 H+ <=> Enzyme N6-(dihydrolipoyl)lysine + [Fe-S] cluster scaffold protein + 2 Hydrogen sulfide + 4 Fe2+ + 2 L-Methionine + 2 5'-Deoxyadenosine + 2 Oxidized [2Fe-2S] ferredoxin (R12423, EC 2.8.1.8). Catalysed by lipoyl synthase: lipA (NFI80_21455).
3) From the substrate of step 1: Octanoyl-[acp] => [Glycine cleavage system H]-N6-octanoyl-L-lysine. Octanoyl-[acp] + Glycine cleavage system H <=> [Glycine cleavage system H]-N6-octanoyl-L-lysine + Acyl-carrier protein (R12428, EC 2.3.1.181). Catalysed by lipoyl(octanoyl) transferase: lipB.
4) [Glycine cleavage system H]-N6-octanoyl-L-lysine => Dihydrolipoylprotein. [Glycine cleavage system H]-N6-octanoyl-L-lysine + [Fe-S] cluster scaffold protein carrying a [4Fe-4S]2+ cluster + 2 S-Adenosyl-L-methionine + 2 Reduced [2Fe-2S] ferredoxin + 8 H+ <=> Dihydrolipoylprotein + [Fe-S] cluster scaffold protein + 2 Hydrogen sulfide + 4 Fe2+ + 2 L-Methionine + 2 5'-Deoxyadenosine + 2 Oxidized [2Fe-2S] ferredoxin (R12424, EC 2.8.1.8). Catalysed by lipoyl synthase: lipA.

## Glycine cleavage system (module M00621, complete in this genome)
1) Glycine + Lipoylprotein <=> [Protein]-S8-aminomethyldihydrolipoyllysine + CO2 (R03425, EC 1.4.4.2). Catalysed by glycine cleavage system P protein (glycine dehydrogenase): gcvP (NFI80_17065).
2) [Protein]-S8-aminomethyldihydrolipoyllysine + Tetrahydrofolate <=> Dihydrolipoylprotein + 5,10-Methylenetetrahydrofolate + Ammonia (R04125, EC 2.1.2.10). Catalysed by glycine cleavage system T protein (aminomethyltransferase): gcvT (NFI80_14440).
3) Dihydrolipoylprotein <=> Lipoylprotein. Dihydrolipoylprotein + NAD+ <=> Lipoylprotein + NADH + H+ (R03815, EC 1.8.1.4). Catalysed by dihydrolipoyl dehydrogenase: lpdA.
4) From the substrate of step 2: Glycine + Tetrahydrofolate => Ammonia + 5,10-Methylenetetrahydrofolate. Glycine + Tetrahydrofolate + NAD+ <=> 5,10-Methylenetetrahydrofolate + Ammonia + CO2 + NADH + H+ (R01221, EC 1.4.1.27). Catalysed by glycine cleavage system P protein (glycine dehydrogenase): gcvP; dihydrolipoyl dehydrogenase: lpdA; glycine cleavage system T protein (aminomethyltransferase): gcvT; glycine cleavage system H protein: gcvH (NFI80_14830).

## Further reactions
* 2-Oxoglutarate + Thiamin diphosphate => 3-Carboxy-1-hydroxypropyl-ThPP. 2-Oxoglutarate + Thiamin diphosphate <=> 3-Carboxy-1-hydroxypropyl-ThPP + CO2 (R00621, EC 1.2.4.2). Catalysed by 2-oxoglutarate dehydrogenase E1 component: NFI80_24890.
* 3-Carboxy-1-hydroxypropyl-ThPP + Enzyme N6-(lipoyl)lysine <=> [Dihydrolipoyllysine-residue succinyltransferase] S-succinyldihydrolipoyllysine + Thiamin diphosphate (R03316, EC 1.2.4.2). Catalysed by 2-oxoglutarate dehydrogenase E1 component: NFI80_24890.
* [Dihydrolipoyllysine-residue succinyltransferase] S-glutaryldihydrolipoyllysine => Enzyme N6-(dihydrolipoyl)lysine + Glutaryl-CoA. Glutaryl-CoA + Enzyme N6-(dihydrolipoyl)lysine <=> CoA + [Dihydrolipoyllysine-residue succinyltransferase] S-glutaryldihydrolipoyllysine (R02571, EC 2.3.1.61). Catalysed by 2-oxoglutarate dehydrogenase E2 component (dihydrolipoamide succinyltransferase): NFI80_05355, odhB (NFI80_24895).
* [Dihydrolipoyllysine-residue succinyltransferase] S-succinyldihydrolipoyllysine => Succinyl-CoA + Enzyme N6-(dihydrolipoyl)lysine. Succinyl-CoA + Enzyme N6-(dihydrolipoyl)lysine <=> CoA + [Dihydrolipoyllysine-residue succinyltransferase] S-succinyldihydrolipoyllysine (R02570, EC 2.3.1.61). Catalysed by 2-oxoglutarate dehydrogenase E2 component (dihydrolipoamide succinyltransferase): NFI80_05355, odhB.

## Modules complete in this genome
* Glycine cleavage system (M00621)
* Pyruvate oxidation, pyruvate => acetyl-CoA (M00307)
* Lipoic acid biosynthesis, plants and bacteria, octanoyl-ACP => dihydrolipoyl-E2/H (M00881)
